Protein sumoylation in Colletotrichum musicola

Class: Protein modification. Proteins placed by automatic annotation (unreviewed entries).

Other members. Genes: CMUS01_05307 (A0A8H6KS43), CMUS01_01442 (A0A8H6NX09), CMUS01_02212 (A0A8H6U805)
